Alpha-ribazole biosynthesis in Aeromicrobium camelliae

Class: Nucleoside biosynthesis. Proteins placed by automatic annotation (unreviewed entries).

Sub-pathway: alpha-ribazole from 5,6-dimethylbenzimidazole
Step 1 of 2: nicotinate-nucleotide--dimethylbenzimidazole phosphoribosyltransferase (EC 2.4.2.21). Genes: cobT (EHW97_05660, A0A3N6X3N9)
  5,6-dimethylbenzimidazole + nicotinate beta-D-ribonucleotide = alpha-ribazole 5'-phosphate + nicotinate + H(+) [RHEA:11196]
